A KEGG organism pathway
Organism: Methylomonas rapida (Prokaryotes > Bacteria > other Gammaproteobacteria > Methylomonas)
Genes are placed on KEGG's reference pathway by orthology. The organism may not use every step.

Reaction sequence 1
1) Acetyl-CoA + Oxaloacetate <=> Citrate. Citrate + CoA <=> Acetyl-CoA + H2O + Oxaloacetate (R00351, EC 2.3.3.1). Catalysed by citrate synthase: gltA (NM686_001210), NM686_012190.
2) Citrate <=> Isocitrate. Citrate <=> cis-Aconitate + H2O (R01325, EC 4.2.1.3). Catalysed by aconitate hydratase 2 / 2-methylisocitrate dehydratase: acnB (NM686_012090). Then: Isocitrate <=> cis-Aconitate + H2O (R01900, EC 4.2.1.3). Catalysed by aconitate hydratase 2 / 2-methylisocitrate dehydratase: acnB. Alternatively: Citrate <=> Isocitrate (R01324, EC 4.2.1.3). Catalysed by aconitate hydratase 2 / 2-methylisocitrate dehydratase: acnB.
3) Isocitrate => 2-Oxoglutarate. Isocitrate + NADP+ <=> Oxalosuccinate + NADPH + H+ (R01899, EC 1.1.1.42). Catalysed by isocitrate dehydrogenase: NM686_000865. Then: Oxalosuccinate <=> 2-Oxoglutarate + CO2 (R00268, EC 1.1.1.42). Catalysed by isocitrate dehydrogenase: NM686_000865. Alternatively: Isocitrate + NADP+ <=> 2-Oxoglutarate + CO2 + NADPH + H+ (R00267, EC 1.1.1.42). Catalysed by isocitrate dehydrogenase: NM686_000865. Alternatively: Isocitrate + NAD+ <=> 2-Oxoglutarate + CO2 + NADH + H+ (R00709, EC 1.1.1.41). Catalysed by isocitrate dehydrogenase (NAD+): NM686_012100.
4) 2-Oxoglutarate + Enzyme N6-(lipoyl)lysine => [Dihydrolipoyllysine-residue succinyltransferase] S-succinyldihydrolipoyllysine. 2-Oxoglutarate + Thiamin diphosphate <=> 3-Carboxy-1-hydroxypropyl-ThPP + CO2 (R00621, EC 1.2.4.2). Catalysed by 2-oxoglutarate dehydrogenase E1 component: NM686_012555. Then: 3-Carboxy-1-hydroxypropyl-ThPP + Enzyme N6-(lipoyl)lysine <=> [Dihydrolipoyllysine-residue succinyltransferase] S-succinyldihydrolipoyllysine + Thiamin diphosphate (R03316, EC 1.2.4.2). Catalysed by 2-oxoglutarate dehydrogenase E1 component: NM686_012555. Alternatively: 2-Oxoglutarate + Enzyme N6-(lipoyl)lysine <=> [Dihydrolipoyllysine-residue succinyltransferase] S-succinyldihydrolipoyllysine + CO2 (R01700, EC 1.2.4.2). Catalysed by 2-oxoglutarate dehydrogenase E1 component: NM686_012555.
5) [Dihydrolipoyllysine-residue succinyltransferase] S-succinyldihydrolipoyllysine <=> Succinyl-CoA + Enzyme N6-(dihydrolipoyl)lysine. Succinyl-CoA + Enzyme N6-(dihydrolipoyl)lysine <=> CoA + [Dihydrolipoyllysine-residue succinyltransferase] S-succinyldihydrolipoyllysine (R02570, EC 2.3.1.61). Catalysed by 2-oxoglutarate dehydrogenase E2 component (dihydrolipoamide succinyltransferase): odhB (NM686_012560).
6) Enzyme N6-(dihydrolipoyl)lysine <=> Enzyme N6-(lipoyl)lysine. Enzyme N6-(dihydrolipoyl)lysine + NAD+ <=> Enzyme N6-(lipoyl)lysine + NADH + H+ (R07618, EC 1.8.1.4). Catalysed by dihydrolipoyl dehydrogenase: lpdA (NM686_021470).
7) Succinyl-CoA <=> Succinate. ATP + Succinate + CoA <=> ADP + Orthophosphate + Succinyl-CoA (R00405, EC 6.2.1.5). Catalysed by succinyl-CoA synthetase alpha subunit: sucD (NM686_018690); succinyl-CoA synthetase beta subunit: sucC (NM686_018685).
8) Succinate <=> Fumarate. Quinone + Succinate <=> Hydroquinone + Fumarate (R02164, EC 1.3.5.1). Catalysed by succinate dehydrogenase flavoprotein subunit: sdhA (NM686_012170); succinate dehydrogenase iron-sulfur subunit: NM686_012165; succinate dehydrogenase cytochrome b subunit: sdhC (NM686_012180).
9) Fumarate <=> (S)-Malate. (S)-Malate <=> Fumarate + H2O (R01082, EC 4.2.1.2). Catalysed by fumarate hydratase, class I: NM686_021685.
10) (S)-Malate <=> Oxaloacetate. (S)-Malate + NAD+ <=> Oxaloacetate + NADH + H+ (R00342, EC 1.1.1.37). Catalysed by malate dehydrogenase: NM686_010325.

Reaction sequence 2
1) Pyruvate + Thiamin diphosphate => 2-(alpha-Hydroxyethyl)thiamine diphosphate. Pyruvate + Thiamin diphosphate <=> 2-(alpha-Hydroxyethyl)thiamine diphosphate + CO2 (R00014, EC 1.2.4.1). Catalysed by pyruvate dehydrogenase E1 component: aceE (NM686_021460).
2) 2-(alpha-Hydroxyethyl)thiamine diphosphate + Enzyme N6-(lipoyl)lysine <=> [Dihydrolipoyllysine-residue acetyltransferase] S-acetyldihydrolipoyllysine + Thiamin diphosphate (R03270, EC 1.2.4.1). Catalysed by pyruvate dehydrogenase E1 component: aceE.
3) [Dihydrolipoyllysine-residue acetyltransferase] S-acetyldihydrolipoyllysine <=> Acetyl-CoA + Enzyme N6-(dihydrolipoyl)lysine. Acetyl-CoA + Enzyme N6-(dihydrolipoyl)lysine <=> CoA + [Dihydrolipoyllysine-residue acetyltransferase] S-acetyldihydrolipoyllysine (R02569, EC 2.3.1.12). Catalysed by pyruvate dehydrogenase E2 component (dihydrolipoyllysine-residue acetyltransferase): aceF (NM686_021465).
Alternative to steps 1-3: Pyruvate => Acetyl-CoA. Pyruvate + CoA + NAD+ <=> Acetyl-CoA + CO2 + NADH + H+ (R00209, EC 1.2.1.104). Catalysed by pyruvate dehydrogenase E1 component: aceE; dihydrolipoyl dehydrogenase: lpdA; pyruvate dehydrogenase E2 component (dihydrolipoyllysine-residue acetyltransferase): aceF. Alternatively: 2 Reduced ferredoxin + Acetyl-CoA + CO2 + 2 H+ <=> 2 Oxidized ferredoxin + Pyruvate + CoA (R01196, EC 1.2.7.1). Catalysed by pyruvate-ferredoxin/flavodoxin oxidoreductase: nifJ (NM686_009975). Alternatively: Pyruvate + CoA + Oxidized flavodoxin <=> Acetyl-CoA + CO2 + Reduced flavodoxin (R10866, EC 1.2.8.1). Catalysed by pyruvate-ferredoxin/flavodoxin oxidoreductase: nifJ.
4) Enzyme N6-(dihydrolipoyl)lysine <=> Enzyme N6-(lipoyl)lysine. Reaction R07618 (lpdA), as in step 6 of reaction sequence 1.

Compounds on the reference map, across all species
Pyruvate; Acetyl-CoA; 2-Oxoglutarate; Oxaloacetate; Succinate; Thiamin diphosphate; Phosphoenolpyruvate; Succinyl-CoA; Fumarate; (S)-Malate; Citrate; Isocitrate; cis-Aconitate; 2-(alpha-Hydroxyethyl)thiamine diphosphate; Oxalosuccinate; 3-Carboxy-1-hydroxypropyl-ThPP; Enzyme N6-(lipoyl)lysine; Enzyme N6-(dihydrolipoyl)lysine; [Dihydrolipoyllysine-residue succinyltransferase] S-succinyldihydrolipoyllysine; [Dihydrolipoyllysine-residue acetyltransferase] S-acetyldihydrolipoyllysine

Name of this pathway: Citrate cycle (TCA cycle) - Methylomonas rapida
KEGG pathway mrp00020
Class: Metabolism > Carbohydrate metabolism

The citrate cycle (TCA cycle, Krebs cycle) is an important aerobic pathway for the final steps of the oxidation of carbohydrates and fatty acids. The cycle starts with acetyl-CoA, the activated form of acetate, derived from glycolysis and pyruvate oxidation for carbohydrates and from beta oxidation of fatty acids. The two-carbon acetyl group in acetyl-CoA is transferred to the four-carbon compound of oxaloacetate to form the six-carbon compound of citrate. In a series of reactions two carbons in citrate are oxidized to CO2 and the reaction pathway supplies NADH for use in the oxidative phosphorylation and other metabolic processes. The pathway also supplies important precursor metabolites including 2-oxoglutarate. At the end of the cycle the remaining four-carbon part is transformed back to oxaloacetate. According to the genome sequence data, many organisms seem to lack genes for the full cycle, but contain genes for specific segments.

Modules complete in this genome
Citrate cycle, first carbon oxidation, oxaloacetate => 2-oxoglutarate (M00010)
Citrate cycle, second carbon oxidation, 2-oxoglutarate => oxaloacetate (M00011)
Citrate cycle (TCA cycle, Krebs cycle) (M00009)
Pyruvate oxidation, pyruvate => acetyl-CoA (M00307)

Related pathways
Glycolysis / Gluconeogenesis; Ascorbate and aldarate metabolism; Fatty acid biosynthesis; Fatty acid degradation; Oxidative phosphorylation; Arginine biosynthesis; Alanine, aspartate and glutamate metabolism; Valine, leucine and isoleucine degradation; Tyrosine metabolism; D-Amino acid metabolism; Glyoxylate and dicarboxylate metabolism
